D-glycero-D-manno-heptose 7-phosphate biosynthesis in Taishania pollutisoli

Class: Carbohydrate biosynthesis. Proteins placed by automatic annotation (unreviewed entries).

Sub-pathway: D-glycero-alpha-D-manno-heptose 7-phosphate and D-glycero-beta-D-manno-heptose 7-phosphate from sedoheptulose 7-phosphate
Step 1 of 1: D-sedoheptulose-7-phosphate isomerase (EC 5.3.1.28). Genes: lpcA (H9Y05_12675, A0A8J6PFB8)
  2 D-sedoheptulose 7-phosphate = D-glycero-alpha-D-manno-heptose 7-phosphate + D-glycero-beta-D-manno-heptose 7-phosphate [RHEA:27489]
